Fatty acid beta-oxidation in Mycobacterium engbaekii

Class: Lipid metabolism. Proteins placed by automatic annotation (unreviewed entries).

Member: 3-hydroxyacyl-CoA dehydrogenase (EC 1.1.1.35). Genes: AWC02_19190 (A0A1X1T6G6)
  a (3S)-3-hydroxyacyl-CoA + NAD(+) = a 3-oxoacyl-CoA + NADH + H(+) [RHEA:22432]
Other members. Genes: AWC02_14080 (A0A1X1TKK9)
